L-threonine biosynthesis in Vanderwaltozyma polyspora DSM 70294

Class: Amino-acid biosynthesis. Proteins placed by automatic annotation (unreviewed entries).

Sub-pathway: L-threonine from L-aspartate
Step 2 of 5: aspartate-semialdehyde dehydrogenase (EC 1.2.1.11). Genes: Kpol_152p2 (A7TTV1)
  L-aspartate 4-semialdehyde + phosphate + NADP(+) = 4-phospho-L-aspartate + NADPH + H(+) [RHEA:24284]
Step 3 of 5: homoserine dehydrogenase (EC 1.1.1.3). Genes: Kpol_1024p2 (A7TLG4)
  L-homoserine + NADP(+) = L-aspartate 4-semialdehyde + NADPH + H(+) [RHEA:15761]
Step 4 of 5: homoserine kinase (EC 2.7.1.39). Genes: Kpol_1032p96 (A7TH47)
  L-homoserine + ATP = O-phospho-L-homoserine + ADP + H(+) [RHEA:13985]
Step 5 of 5: threonine synthase (EC 4.2.3.1). Genes: Kpol_289p2 (A7TT30)
  O-phospho-L-homoserine + H2O = L-threonine + phosphate [RHEA:10840]
